Oxidative phosphorylation - Streptococcus orisratti subsp. futianensis FT1-55
KEGG pathway sori00190
Organism: Streptococcus orisratti subsp. futianensis FT1-55
The steps and any description are KEGG's general ones. This genome's genes are matched to them by orthology.
Only part of this genome's gene assignments is listed here.
Class: Metabolism > Energy metabolism

Genes
  atpA (ACOX92_02925): F-type H+/Na+-transporting ATPase subunit alpha [K02111; EC 7.1.2.2, 7.2.2.1]
